EHD1
Organism: Homo sapiens
Evidence: text mining, prediction, high-throughput screens or automatic expansion of pathway diagrams; not curated as such by hand
Identifier: Q9H4M9
Protein name: EH domain-containing protein 1

Text-mined or predicted regulation:
- EGFR (Epidermal growth factor receptor) acts on EHD1 [NetworKIN; PMID 17570479]
- ASCL1 (Achaete-scute homolog 1) induces transcription of EHD1 [ExTRI; PMID 10409653]
- NR4A3 (Nuclear receptor subfamily 4 group A member 3) induces transcription of EHD1 [ExTRI; PMID 23966855]
- ZNF699 (Zinc finger protein 699) induces transcription of EHD1 [ExTRI; PMID 7851756]
- Transcription factors without a cited paper, each regulates transcription of EHD1: ARID2, ARID3A, ATF1, ATF7, BACH1, BACH2, BATF, BCL11A, BCL6, BHLHE22, BHLHE40, CEBPD, CREM, E2F5, E2F6, E2F7, ELF1, ELF3, ELK4, ETV4, FLI1, FOXK2, FOXP2, GABPA, GRHL2, HMGN3, HNF4G, IRF1, IRF9, JUN, KDM5B, KLF1, KLF13, KLF4, KLF5, KLF9, MAF, MAFF, MAX, MAZ, MEF2A, MEF2C, MNT, MXI1, MYB, MYNN, MYOD1, NEUROD1, NFE2, NFE2L2, NFYA, NFYB, NR2F1, NRF1, PAX5, PBX3, POU2F2, RARA, RBPJ, REST, RUNX1, RUNX3, RXRA, SIX5, SMAD1, SMAD3, SNAI2, SOX6, SOX9, SP1, SREBF2, STAT3, STAT5A, STAT5B, TBP, TBX21, TCF12, TCF3, TEAD2, TFAP2A, TFAP4, TFDP1, THAP1, VDR, ZBED1, ZEB1, ZHX1, ZHX2, ZKSCAN1, ZNF175, ZNF207, ZNF24, ZNF318, ZNF589, ZNF639, ZNF740, ZNF750, ZNF83 [ReMap, DoRothEA confidence D]; BRCA1 [ENCODE-proximal]; CEBPA, E2F1, ESR1, FOS, FOXA1, GATA2, MITF, TFAP2C [PAZAR, DoRothEA confidence D]; CTCF [ENCODE-proximal, PAZAR, DoRothEA confidence D]; E2F4, EGR1, ETS1, HNF4A, STAT1, ZNF263 [PAZAR, ReMap, DoRothEA confidence B]; EBF1, KLF6, RFX1 [HOCOMOCO, ReMap, DoRothEA confidence C]; HBP1, NFKB1, SRF, ZBTB7A [ARACNe-GTEx, ReMap, DoRothEA confidence C]; JUNB, ZBTB33 [HOCOMOCO, JASPAR, ReMap, DoRothEA confidence C]; MYC, RELA [JASPAR, ReMap, DoRothEA confidence C]
- Phosphorylation at Tyr453 by EGFR [KEA; PMID 17570479]